AGORA2 Cutibacterium acnes PA 30 2 L1: Glutathione metabolism
Organism: Cutibacterium acnes PA 30 2 L1
4 reactions and 4 genes.

1. Alanyl Aminopeptidase (Cys-Gly), EC 3.4.11.1, 3.4.11.2, 3.4.11.23, 3.4.13.-, 3.4.13.18
   L-cysteinylglycine + H2O => L-cysteine + Glycine  (cytosol)
   Genes: (Cutibacterium_acnes_PA_30_2_L1__.RAST.CDS.1934 or Cutibacterium_acnes_PA_30_2_L1__.RAST.CDS.717) or Cutibacterium_acnes_PA_30_2_L1__.RAST.CDS.753 or Cutibacterium_acnes_PA_30_2_L1__.RAST.CDS.2208 or Cutibacterium_acnes_PA_30_2_L1__.RAST.CDS.2208
   Rhea 28786; KEGG R00899; MetaNetX MNXR95828

2. Gamma-Glutamylcysteine Synthetase, EC 6.3.2.2
   ATP + L-cysteine + L-glutamate => ADP + gamma-L-Glutamyl-L-cysteine + H+ + phosphate  (cytosol)
   Rhea 13288; KEGG R00894; MetaNetX MNXR100074

3. Glutathione Synthetase, EC 6.3.2.3
   ATP + gamma-L-Glutamyl-L-cysteine + Glycine => ADP + Reduced glutathione + H+ + phosphate  (cytosol)
   Rhea 13560; KEGG R00497; MetaNetX MNXR100450

4. Gamma-glutamyltransferase, EC 2.3.2.2
   L-cysteinylglycine + L-glutamate => Reduced glutathione + H2O  (cytosol)
   MetaNetX MNXR31648

Genes: Cutibacterium_acnes_PA_30_2_L1__.RAST.CDS.1934, Cutibacterium_acnes_PA_30_2_L1__.RAST.CDS.717, Cutibacterium_acnes_PA_30_2_L1__.RAST.CDS.753, Cutibacterium_acnes_PA_30_2_L1__.RAST.CDS.2208